EMBL GEMs Noviherbaspirillum humi U15: Murein Recycling
Organism: Noviherbaspirillum humi U15
29 reactions and 22 genes.
The model file names no subsystems; reactions are grouped by the subsystem or pathway that their identifiers have in BiGG, VMH, KEGG or MetaCyc, so a group may be only a fragment of its pathway.

reaction | equation | compartment | EC | gene rule | PMID
MDDEP3pp: Murein D,D-endopeptidase (murein5px4p) (periplasm) | H2O + Two disacharide linked murein units, pentapeptide crosslinked tetrapeptide (A2pm->D-ala) (middle of chain) -> Two linked disacharide pentapeptide and tetrapeptide murein units (uncrosslinked, middle of chain) | periplasm | - | WP_089399214.1 or WP_089400304.1 | -
MDDEP4pp: Murein D,D-endopeptidase (murein4px4px4p) (periplasm) | H2O + Three disacharide linked murein units (tetrapeptide crosslinked tetrapeptide (A2pm->D-ala) & tetrapeptide corsslinked tetrapeptide (A2pm->D-ala)) (middle of chain) -> Three disacharide linked murein units (tetrapeptide crosslinked tetrapeptide (A2pm->D-ala), one uncrosslinked tetrapaptide) (middle of chain) | periplasm | - | WP_089399214.1 or WP_089400304.1 | -
MLTGY4pp: Murein lytic transglycosylase (murein4px4p4p) (periplasm) | Three disacharide linked murein units (tetrapeptide crosslinked tetrapeptide (A2pm->D-ala), one uncrosslinked tetrapaptide) (middle of chain) -> N-Acetyl-D-glucosamine(anhydrous)N-Acetylmuramyl-tetrapeptide + Two disacharide linked murein units, tetrapeptide corsslinked tetrapeptide (A2pm->D-ala) (middle of chain) | periplasm | - | WP_089397635.1 or WP_089398015.1 or WP_089398271.1 or WP_089399188.1 or WP_089399851.1 or WP_089401585.1 | -
AGM4PApp: N-Acetyl-D-glucosamine(anhydrous)N-Acetylmuramyl-tetrapeptide amidase (periplasm) | N-Acetyl-D-glucosamine(anhydrous)N-Acetylmuramyl-tetrapeptide + H2O -> L-alanine-D-glutamate-meso-2,6-diaminoheptanedioate-D-alanine + N-Acetyl-D-glucosamine(anhydrous)N-Acetylmuramic acid | periplasm | - | WP_089400814.1 | -
AGMt2pp: GlcNAc-anhMurNAc transport in via proton symport (periplasm) | N-Acetyl-D-glucosamine(anhydrous)N-Acetylmuramic acid [periplasm] + H+ [periplasm] -> N-Acetyl-D-glucosamine(anhydrous)N-Acetylmuramic acid [cytosol] + H+ [cytosol] | several | - | WP_089397559.1 | -
AGMH: N-Acetyl-D-glucosamine(anhydrous)N-Acetylmuramyl beta -1,4-N-acetylglucosaminidase | N-Acetyl-D-glucosamine(anhydrous)N-Acetylmuramic acid + H2O -> N-Acetyl-D-glucosamine + 1,6-anhydrous-N-Acetylmuramate | cytosol | - | WP_089399428.1 | -
ACGAMK: N-acetylglucosamine kinase | N-Acetyl-D-glucosamine + ATP -> N-Acetyl-D-glucosamine 6-phosphate + ADP + H+ | cytosol | 2.7.1.59 | - | -
ANHMK: 1,6-anhydrous-N-Acetylmuramate kinase | 1,6-anhydrous-N-Acetylmuramate + ATP + H2O -> N-acetylmuramate 6-phosphate + ADP + H+ | cytosol | - | WP_089401306.1 | -
AGM4Pt2pp: GlcNAc-anhMurNAc tetrapeptide transport in via proton symport (periplasm) | N-Acetyl-D-glucosamine(anhydrous)N-Acetylmuramyl-tetrapeptide [periplasm] + H+ [periplasm] -> N-Acetyl-D-glucosamine(anhydrous)N-Acetylmuramyl-tetrapeptide [cytosol] + H+ [cytosol] | several | - | WP_089397559.1 | -
AGM4PA: N-Acetyl-D-glucosamine(anhydrous)N-Acetylmuramyl-tetrapeptide amidase | N-Acetyl-D-glucosamine(anhydrous)N-Acetylmuramyl-tetrapeptide + H2O -> L-alanine-D-glutamate-meso-2,6-diaminoheptanedioate-D-alanine + N-Acetyl-D-glucosamine(anhydrous)N-Acetylmuramic acid | cytosol | - | WP_089397780.1 | -
4PCP: Tetrapeptide L,D-carboxypeptidase | L-alanine-D-glutamate-meso-2,6-diaminoheptanedioate-D-alanine + H2O -> L-alanine-D-glutamate-meso-2,6-diaminoheptanedioate + D-Alanine | cytosol | - | WP_089399511.1 | -
UM3PL: UDP-N-acetylmuramate:L-alanyl-gamma-D-glutamyl-meso-diaminopimelate ligase | L-alanine-D-glutamate-meso-2,6-diaminoheptanedioate + ATP + UDP-N-acetylmuramate -> ADP + H+ + Phosphate + UDP-N-acetylmuramoyl-L-alanyl-D-gamma-glutamyl-meso-2,6-diaminopimelate | cytosol | - | WP_089397794.1 | -
UM4PL: UDP-N-acetylmuramate:L-alanyl-gamma-D-glutamyl-meso-diaminopimelate-D-alanine ligase | L-alanine-D-glutamate-meso-2,6-diaminoheptanedioate-D-alanine + ATP + UDP-N-acetylmuramate -> ADP + H+ + Phosphate + UDP-N-acetylmuramoyl-L-alanyl-D-gamma-glutamyl-meso-2,6-diaminopimelate-D-alanine | cytosol | - | WP_089397794.1 | -
UM4PCP: UDP-N-acetylmuramoyl-L-alanyl-D-gamma-glutamyl-meso-2,6-diaminopimelate-D-alanine L,D-carboxypeptidase | H2O + UDP-N-acetylmuramoyl-L-alanyl-D-gamma-glutamyl-meso-2,6-diaminopimelate-D-alanine -> D-Alanine + UDP-N-acetylmuramoyl-L-alanyl-D-gamma-glutamyl-meso-2,6-diaminopimelate | cytosol | - | WP_089399511.1 | -
AGM4PCP: N-Acetyl-D-glucosamine(anhydrous)N-Acetylmuramyl-tetrapeptide L,D-carboxypeptidase | N-Acetyl-D-glucosamine(anhydrous)N-Acetylmuramyl-tetrapeptide + H2O -> D-Alanine + N-Acetyl-D-glucosamine(anhydrous)N-Acetylmuramyl-tripeptide | cytosol | - | WP_089399511.1 | -
AGM3PA: N-Acetyl-D-glucosamine(anhydrous)N-Acetylmuramyl-tripeptide amidase | N-Acetyl-D-glucosamine(anhydrous)N-Acetylmuramyl-tripeptide + H2O -> L-alanine-D-glutamate-meso-2,6-diaminoheptanedioate + N-Acetyl-D-glucosamine(anhydrous)N-Acetylmuramic acid | cytosol | - | WP_089397780.1 | -
AGM3PH: N-Acetyl-D-glucosamine(anhydrous)N-Acetylmuramyl-tripeptide beta -1,4-N-acetylglucosaminidase | N-Acetyl-D-glucosamine(anhydrous)N-Acetylmuramyl-tripeptide + H2O -> N-Acetyl-D-glucosamine + 1,6-anhydrous-N-Acetylmuramyl-tripeptide | cytosol | - | WP_089399428.1 | -
AM3PA: Anhydrous-N-Acetylmuramyl-tripeptide amidase | 1,6-anhydrous-N-Acetylmuramyl-tripeptide + H2O -> L-alanine-D-glutamate-meso-2,6-diaminoheptanedioate + 1,6-anhydrous-N-Acetylmuramate | cytosol | - | WP_089397780.1 | -
AGM4PH: N-Acetyl-D-glucosamine(anhydrous)N-Acetylmuramyl-tetrapeptide beta -1,4-N-acetylglucosaminidase | N-Acetyl-D-glucosamine(anhydrous)N-Acetylmuramyl-tetrapeptide + H2O -> N-Acetyl-D-glucosamine + 1,6-anhydrous-N-Acetylmuramyl-tetrapeptide | cytosol | - | WP_089399428.1 | -
AM4PA: Anhydrous-N-Acetylmuramyl-tetrapeptide amidase | 1,6-anhydrous-N-Acetylmuramyl-tetrapeptide + H2O -> L-alanine-D-glutamate-meso-2,6-diaminoheptanedioate-D-alanine + 1,6-anhydrous-N-Acetylmuramate | cytosol | - | WP_089397780.1 | -
AM4PCP: Anhydrous-N-Acetylmuramyl-tetrapeptide L,D-carboxypeptidase | 1,6-anhydrous-N-Acetylmuramyl-tetrapeptide + H2O -> D-Alanine + 1,6-anhydrous-N-Acetylmuramyl-tripeptide | cytosol | - | WP_089399511.1 | -
MDDEP1pp: Murein D,D-endopeptidase (murein4px4p) (periplasm) | H2O + Two disacharide linked murein units, tetrapeptide corsslinked tetrapeptide (A2pm->D-ala) (middle of chain) -> Two linked disacharide tetrapeptide murein units (uncrosslinked, middle of chain) | periplasm | - | WP_089399214.1 or WP_089400304.1 | -
MLTGY1pp: Murein lytic transglycosylase (murein4p4p) (periplasm) | Two linked disacharide tetrapeptide murein units (uncrosslinked, middle of chain) -> 2 N-Acetyl-D-glucosamine(anhydrous)N-Acetylmuramyl-tetrapeptide | periplasm | - | WP_089397635.1 or WP_089398015.1 or WP_089398271.1 or WP_089399188.1 or WP_089399851.1 or WP_089401585.1 | -
MLDEP1pp: Murein L,D-endopeptidase (murein3px3p) (periplasm) | H2O + Two disacharide linked murein units, tripeptide crosslinked tripeptide (A2pm->A2pm) (middle of chain) -> Two linked disacharide tripeptide murein units (uncrosslinked, middle of chain) | periplasm | - | WP_089397680.1 or WP_089397681.1 or WP_089397867.1 or WP_089398313.1 or WP_089399410.1 or WP_089400514.1 or WP_089401305.1 | -
MLTGY3pp: Murein lytic transglycosylase (murein3p3p) (periplasm) | Two linked disacharide tripeptide murein units (uncrosslinked, middle of chain) -> 2 N-Acetyl-D-glucosamine(anhydrous)N-Acetylmuramyl-tripeptide | periplasm | - | WP_089397635.1 or WP_089398015.1 or WP_089398271.1 or WP_089399188.1 or WP_089399851.1 or WP_089401585.1 | -
AGM3PApp: N-Acetyl-D-glucosamine(anhydrous)N-Acetylmuramyl-tripeptide amidase (periplasm) | N-Acetyl-D-glucosamine(anhydrous)N-Acetylmuramyl-tripeptide + H2O -> L-alanine-D-glutamate-meso-2,6-diaminoheptanedioate + N-Acetyl-D-glucosamine(anhydrous)N-Acetylmuramic acid | periplasm | - | WP_089400814.1 | -
AGM3Pt2pp: GlcNAc-anhMurNAc tripeptide transport in via proton symport (periplasm) | N-Acetyl-D-glucosamine(anhydrous)N-Acetylmuramyl-tripeptide [periplasm] + H+ [periplasm] -> N-Acetyl-D-glucosamine(anhydrous)N-Acetylmuramyl-tripeptide [cytosol] + H+ [cytosol] | several | - | WP_089397559.1 | -
MLDEP2pp: Murein L,D-endopeptidase (murein5px3p) (periplasm) | H2O + Two disacharide linked murein units, pentapeptide corsslinked tripeptide (A2pm->A2pm) (middle of chain) -> Two linked disacharide pentapeptide and tripeptide murein units (uncrosslinked, middle of chain) | periplasm | - | WP_089397680.1 or WP_089397681.1 or WP_089397867.1 or WP_089398313.1 or WP_089399410.1 or WP_089400514.1 or WP_089401305.1 | -
MLTGY2pp: Murein lytic transglycosylase (murein4p3p) (periplasm) | Two linked disacharide tetrapeptide and tripeptide murein units (uncrosslinked, middle of chain) -> N-Acetyl-D-glucosamine(anhydrous)N-Acetylmuramyl-tripeptide + N-Acetyl-D-glucosamine(anhydrous)N-Acetylmuramyl-tetrapeptide | periplasm | - | WP_089397635.1 or WP_089398015.1 or WP_089398271.1 or WP_089399188.1 or WP_089399851.1 or WP_089401585.1 | -